# Arginine and proline metabolism - Ruminococcus champanellensis
KEGG pathway rch00330
Organism: Ruminococcus champanellensis (Prokaryotes > Bacteria > Clostridia > Ruminococcus)
Derived from the reference map by orthology, which does not show that the pathway is active here.
Only part of this genome's gene assignments is listed here.
Class: Metabolism > Amino acid metabolism

Polyamine biosynthesis, arginine => agmatine => putrescine => spermidine (module M00133, partly present)
Step 1: L-Arginine => Agmatine. L-Arginine <=> Agmatine + CO2 (R00566, EC 4.1.1.19). Catalysed by arginine decarboxylase: RUM_16830.
Step 2: Agmatine => Putrescine. Agmatine + H2O <=> Putrescine + Urea (R01157, EC 3.5.3.11). Catalysed by agmatinase: RUM_16850.
Step 3: New starting compound: S-Adenosyl-L-methionine => S-Adenosylmethioninamine. Reaction R00178.
Step 4: S-Adenosylmethioninamine + Putrescine => Spermidine. S-Adenosylmethioninamine + Putrescine <=> 5'-Methylthioadenosine + Spermidine (R01920, EC 2.5.1.16). Catalysed by spermidine synthase: RUM_16840.

Proline biosynthesis, glutamate => proline (module M00015, partly present)
Step 1: L-Glutamate => L-Glutamyl 5-phosphate. Reaction R00239.
Step 2: L-Glutamyl 5-phosphate => L-Glutamate 5-semialdehyde. L-Glutamate 5-semialdehyde + Orthophosphate + NADP+ <=> L-Glutamyl 5-phosphate + NADPH + H+ (R03313, EC 1.2.1.41). Catalysed by glutamate-5-semialdehyde dehydrogenase: RUM_00210.
Step 3: L-Glutamate 5-semialdehyde <=> (S)-1-Pyrroline-5-carboxylate. L-Glutamate 5-semialdehyde <=> (S)-1-Pyrroline-5-carboxylate + H2O (R03314). Non-enzymatic.
Step 4: (S)-1-Pyrroline-5-carboxylate <=> L-Proline. L-Proline + NADP+ <=> (S)-1-Pyrroline-5-carboxylate + NADPH + H+ (R01251, EC 1.5.1.2). Catalysed by pyrroline-5-carboxylate reductase: RUM_16700.

Further reactions
(S)-1-Pyrroline-5-carboxylate <=> L-Proline. L-Proline + NAD+ <=> (S)-1-Pyrroline-5-carboxylate + NADH + H+ (R01248, EC 1.5.1.2). Catalysed by pyrroline-5-carboxylate reductase: RUM_16700.
Agmatine => N1-[(S)-3-amino-3-carboxypropyl]agmatine. N1-[(S)-3-amino-3-carboxypropyl]agmatine + NADP+ + H2O <=> Agmatine + L-Aspartate 4-semialdehyde + NADPH + H+ (R13291, EC 1.5.1.55). Catalysed by carboxyaminopropylagmatine dehydrogenase: RUM_16860.
N1-[(S)-3-amino-3-carboxypropyl]agmatine => N1-(3-Aminopropyl)agmatine. N1-[(S)-3-amino-3-carboxypropyl]agmatine <=> N1-(3-Aminopropyl)agmatine + CO2 (R13284, EC 4.1.1.127). Catalysed by carboxyaminopropylagmatine decarboxylase: RUM_16870.
L-1-Pyrroline-3-hydroxy-5-carboxylate => Hydroxyproline. Hydroxyproline + NAD+ <=> L-1-Pyrroline-3-hydroxy-5-carboxylate + NADH + H+ (R03291, EC 1.5.1.2). Catalysed by pyrroline-5-carboxylate reductase: RUM_16700.
L-1-Pyrroline-3-hydroxy-5-carboxylate => Hydroxyproline. Hydroxyproline + NADP+ <=> L-1-Pyrroline-3-hydroxy-5-carboxylate + NADPH + H+ (R03293, EC 1.5.1.2). Catalysed by pyrroline-5-carboxylate reductase: RUM_16700.
